# Protein biosynthesis > aminoacyl-tRNA synthetase activities > histidine-tRNA ligase

Organism: Cyanidioschyzon merolae
Source: MapMan bin assignment (Mercator4 X4, Ensembl Plants 39)

Genes assigned to this bin (1):
- CYME_CMJ047C (histidine--tRNA ligase)

Identifier: 17.2.10
Parent bin: Protein biosynthesis > aminoacyl-tRNA synthetase activities
